# Slc25a24
Organism: Rattus norvegicus (translated from human by orthology)
Evidence: text mining, prediction, high-throughput screens or automatic expansion of pathway diagrams; not curated as such by hand
Identifier: F7EXY7

Text-mined or predicted regulation:
1. E2f4 regulates transcription of Slc25a24 [HTRIdb, PAZAR, DoRothEA confidence D; PMID 17531812]
2. Transcription factors without a cited paper, each regulates transcription of Slc25a24: A0A8I5ZMQ8, Egr1, Esr1, Ets1, Fos, Foxa1, Mitf, Tal1, Tfap2c [PAZAR, DoRothEA confidence D]; Gata3 [HOCOMOCO, PAZAR, DoRothEA confidence C]; Runx1 [HOCOMOCO, JASPAR, PAZAR, DoRothEA confidence C]